EMBL GEMs Gilliamella apicola wkB1: Cysteine Metabolism
Organism: Gilliamella apicola wkB1
12 reactions and 20 genes.
The model file names no subsystems; reactions are grouped by the subsystem or pathway that their identifiers have in BiGG, VMH, KEGG or MetaCyc, so a group may be only a fragment of its pathway.

reaction | equation | compartment | EC | gene rule | PMID
AMPTASECG: Alanyl aminopeptidase (cys-gly) | Cys-Gly + H2O → L-Cysteine + Glycine | cytosol | 3.4.13.18 | pepB [WP_025314367_1] or GAPWK_RS00660 [WP_025314375_1] or GAPWK_RS06880 [WP_025315518_1] or pepN [WP_025316238_1] or GAPWK_RS06350 [WP_038517287_1] | -
CYSDS: Cysteine Desulfhydrase | L-Cysteine + H2O → Hydrogen sulfide + Ammonium + Pyruvate | cytosol | 4.4.1.8 | metC [WP_025314364_1] | -
CYSS: Cysteine synthase | O-Acetyl-L-serine + Hydrogen sulfide → Acetate + L-Cysteine + H+ | cytosol | 2.5.1.65 | cysK [WP_025315738_1] | -
CYSDSF: Cysteine desulfurase | L-Cysteine → L-Alanine + Sulfur | cytosol | - | GAPWK_RS00660 [WP_025314375_1] | -
SADT2: Sulfate adenyltransferase | ATP + GTP + H2O + Sulfate → Adenosine 5'-phosphosulfate + GDP + Phosphate + Diphosphate | cytosol | 2.7.7.4 | tuf [WP_025314614_1] | -
ADSK: Adenylyl-sulfate kinase | Adenosine 5'-phosphosulfate + ATP → ADP + H+ + 3'-Phosphoadenylyl sulfate | cytosol | 2.7.1.25 | GAPWK_RS13560 [WP_025316758_1] | -
PAPSR: Phosphoadenylyl-sulfate reductase (thioredoxin) | 3'-Phosphoadenylyl sulfate + Reduced thioredoxin → 2 H+ + Adenosine 3',5'-bisphosphate + Sulfite + Oxidized thioredoxin | cytosol | 1.8.4.8 | trxA [WP_025314497_1] or GAPWK_RS13300 [WP_025316705_1] or (trxA [WP_025314497_1] and GAPWK_RS13300 [WP_025316705_1]) or (GAPWK_RS07420 [WP_025315611_1] and GAPWK_RS13300 [WP_025316705_1]) | -
BPNT: 3',5'-bisphosphate nucleotidase | H2O + Adenosine 3',5'-bisphosphate → AMP + Phosphate | cytosol | 3.1.3.7 | WP_025315969.1 | -
SULR: Sulfite reductase  NADPH2 | 5 H+ + 3 Nicotinamide adenine dinucleotide phosphate - reduced + Sulfite → 3 H2O + Hydrogen sulfide + 3 Nicotinamide adenine dinucleotide phosphate | cytosol | 1.8.1.2 | cysJ [WP_025316706_1] and cysI [WP_025316707_1] | -
PAPSR2: Phosphoadenylyl-sulfate reductase (glutaredoxin) | Glutaredoxin (reduced) + 3'-Phosphoadenylyl sulfate → Glutaredoxin (oxidized) + 2 H+ + Adenosine 3',5'-bisphosphate + Sulfite | cytosol | 1.8.4.8 | GAPWK_RS03960 [WP_025314989_1] or GAPWK_RS13300 [WP_025316705_1] or GAPWK_RS08455 [WP_038518280_1] or (grxB [WP_025314587_1] and GAPWK_RS13300 [WP_025316705_1]) or (GAPWK_RS03960 [WP_025314989_1] and GAPWK_RS13300 [WP_025316705_1]) or (GAPWK_RS13300 [WP_025316705_1] and GAPWK_RS08455 [WP_038518280_1]) | -
SERAT: Serine O-acetyltransferase | Acetyl-CoA + L-Serine ⇌ O-Acetyl-L-serine + Coenzyme A | cytosol | 2.3.1.30 | cysE [WP_038518644_1] | -
SLCYSS: O-acetyl-L-serine sulfhydrylase | O-Acetyl-L-serine + Thiosulfate → Acetate + S-Sulfo-L-cysteine | cytosol | 2.5.1.47 | fliI [WP_025316646_1] | -